Pentose phosphate pathway - Anoxybacterium hadale
KEGG pathway ahad00030
Organism: Anoxybacterium hadale (Prokaryotes > Bacteria > Clostridia > Anoxybacterium)
Genes are placed on KEGG's reference pathway by orthology. The organism may not use every step.
Only part of this genome's gene assignments is listed here.
Class: Metabolism > Carbohydrate metabolism

The pentose phosphate pathway is a process of glucose turnover that produces NADPH as reducing equivalents and pentoses as essential parts of nucleotides. There are two different phases in the pathway. One is irreversible oxidative phase in which glucose-6P is converted to ribulose-5P by oxidative decarboxylation, and NADPH is generated. The other is reversible non-oxidative phase in which phosphorylated sugars are interconverted to generate xylulose-5P, ribulose-5P, and ribose-5P. Phosphoribosyl pyrophosphate (PRPP) formed from ribose-5P is an activated compound used in the biosynthesis of histidine and purine/pyrimidine nucleotides. This pathway map also shows the Entner-Doudoroff pathway where 6-P-gluconate is dehydrated and then cleaved into pyruvate and glyceraldehyde-3P.

## Pentose phosphate pathway, non-oxidative phase, fructose-6P => ribose-5P (module M00007, complete in this genome)
Step 1: D-Fructose 6-phosphate + D-Glyceraldehyde 3-phosphate <=> D-Erythrose 4-phosphate + D-Xylulose 5-phosphate (R01067, EC 2.2.1.1). Catalysed by transketolase: FRZ06_08045.
Step 2: D-Erythrose 4-phosphate + D-Fructose 6-phosphate <=> Sedoheptulose 7-phosphate + D-Glyceraldehyde 3-phosphate. Sedoheptulose 7-phosphate + D-Glyceraldehyde 3-phosphate <=> D-Erythrose 4-phosphate + D-Fructose 6-phosphate (R08575, EC 2.2.1.2). Catalysed by transaldolase: FRZ06_19890.
Step 3: Sedoheptulose 7-phosphate + D-Glyceraldehyde 3-phosphate <=> D-Ribose 5-phosphate + D-Xylulose 5-phosphate (R01641, EC 2.2.1.1). Catalysed by transketolase: FRZ06_08045.
Step 4: D-Xylulose 5-phosphate <=> D-Ribulose 5-phosphate. Reaction R01529.
Step 5: D-Ribulose 5-phosphate <=> D-Ribose 5-phosphate. D-Ribose 5-phosphate <=> D-Ribulose 5-phosphate (R01056, EC 5.3.1.6). Catalysed by ribose 5-phosphate isomerase B: rpiB (FRZ06_03590), rpiB (FRZ06_05410), rpiB (FRZ06_17965).

## Pentose phosphate pathway (Pentose phosphate cycle) (module M00004, partly present)
Step 1: beta-D-Glucose 6-phosphate => D-Glucono-1,5-lactone 6-phosphate. Reaction R02736 or R10907.
Step 2: D-Glucono-1,5-lactone 6-phosphate => 6-Phospho-D-gluconate. Reaction R02035.
Step 3: 6-Phospho-D-gluconate => D-Ribulose 5-phosphate. 6-Phospho-D-gluconate + NADP+ <=> D-Ribulose 5-phosphate + CO2 + NADPH + H+ (R01528, EC 1.1.1.44). Catalysed by 6-phosphogluconate dehydrogenase: gndA (FRZ06_16745). Alternatively: 6-Phospho-D-gluconate + NAD+ <=> D-Ribulose 5-phosphate + CO2 + NADH + H+ (R10221, EC 1.1.1.343). Catalysed by 6-phosphogluconate dehydrogenase: gndA.
Step 4: D-Ribulose 5-phosphate <=> D-Xylulose 5-phosphate. Reaction R01529.
Step 5: From the product of step 3: D-Ribulose 5-phosphate <=> D-Ribose 5-phosphate. Reaction R01056 (rpiB), as in step 5 of module M00007.
Step 6: D-Ribose 5-phosphate + D-Xylulose 5-phosphate <=> Sedoheptulose 7-phosphate + D-Glyceraldehyde 3-phosphate. Reaction R01641 (FRZ06_08045), as in step 3 of module M00007.
Step 7: Sedoheptulose 7-phosphate + D-Glyceraldehyde 3-phosphate <=> D-Erythrose 4-phosphate + D-Fructose 6-phosphate. Reaction R08575 (FRZ06_19890), as in step 2 of module M00007.
Step 8: D-Erythrose 4-phosphate + D-Xylulose 5-phosphate <=> D-Fructose 6-phosphate + D-Glyceraldehyde 3-phosphate. Reaction R01067 (FRZ06_08045), as in step 1 of module M00007.
Step 9: D-Fructose 6-phosphate <=> alpha-D-Glucose 6-phosphate. alpha-D-Glucose 6-phosphate <=> D-Fructose 6-phosphate (R13199, EC 5.3.1.9). Catalysed by glucose-6-phosphate isomerase: FRZ06_17915.
Step 10: alpha-D-Glucose 6-phosphate <=> beta-D-Glucose 6-phosphate (R02739, EC 5.3.1.9). Catalysed by glucose-6-phosphate isomerase: FRZ06_17915.

## Further reactions
* D-Fructose 6-phosphate => D-Fructose 1,6-bisphosphate. ATP + D-Fructose 6-phosphate <=> ADP + D-Fructose 1,6-bisphosphate (R00756, EC 2.7.1.11). Catalysed by 6-phosphofructokinase 1: pfkA (FRZ06_02415).
* 2-Dehydro-3-deoxy-6-phospho-D-gluconate <=> D-Glyceraldehyde 3-phosphate + Pyruvate (R05605, EC 4.1.2.14). Catalysed by 2-dehydro-3-deoxyphosphogluconate aldolase / (4S)-4-hydroxy-2-oxoglutarate aldolase: eda (FRZ06_16740), eda (FRZ06_18865).
* alpha-D-Glucose 6-phosphate <=> beta-D-Fructose 6-phosphate (R02740, EC 5.3.1.9). Catalysed by glucose-6-phosphate isomerase: FRZ06_17915.
* D-Ribose <=> D-Ribose 5-phosphate. ATP + D-Ribose <=> ADP + D-Ribose 5-phosphate (R01051, EC 2.7.1.15). Catalysed by ribokinase: rbsK (FRZ06_05190).
* 2-Deoxy-D-ribose 5-phosphate <=> D-Glyceraldehyde 3-phosphate. 2-Deoxy-D-ribose 5-phosphate <=> D-Glyceraldehyde 3-phosphate + Acetaldehyde (R01066, EC 4.1.2.4). Catalysed by deoxyribose-phosphate aldolase: deoC (FRZ06_01700), deoC (FRZ06_02275), deoC (FRZ06_09750), deoC (FRZ06_21570).
* Deoxyribose <=> 2-Deoxy-D-ribose 5-phosphate. 2-Deoxy-D-ribose 5-phosphate + ADP <=> Deoxyribose + ATP (R02750, EC 2.7.1.15). Catalysed by ribokinase: rbsK.

## Modules complete in this genome
* Pentose phosphate pathway, non-oxidative phase, fructose-6P => ribose-5P (M00007)
